Organism: Rattus norvegicus (translated from human by orthology)
Evidence: text mining, prediction, high-throughput screens or automatic expansion of pathway diagrams; not curated as such by hand

Text-mined or predicted regulation:
1. E2f4 regulates transcription of [this gene product] [HTRIdb, PAZAR, DoRothEA confidence D; PMID 17531812]
2. Transcription factors without a cited paper, each regulates transcription of [this gene product]: A0A8I5ZMQ8, Esr1, Fos, Gata3, Hnf4a, Mitf, Prdm14, Spi1, Tfap2c [PAZAR, DoRothEA confidence D]

Target: Chrm5
Identifier: P08911
Protein name: Muscarinic acetylcholine receptor M5